# Protein translocation > mitochondrion > inner mitochondrion membrane TIM translocation system > component Tim21

Organism: Avicennia marina
Source: MapMan bin assignment (PLAZA 5.0)

Genes assigned to this bin (1):
- MSTRG.4922

Identifier: 23.2.3.6
Parent bin: Protein translocation > mitochondrion > inner mitochondrion membrane TIM translocation system
